Phenazine biosynthesis - Kibdelosporangium phytohabitans
KEGG pathway kphy00405
Organism: Kibdelosporangium phytohabitans (Prokaryotes > Bacteria > Actinomycetota > Kibdelosporangium)
The steps and any description are KEGG's general ones. This genome's genes are matched to them by orthology.
Class: Metabolism > Biosynthesis of other secondary metabolites

## Reactions
Chorismate => 2-Amino-2-deoxyisochorismate. 2-Amino-2-deoxyisochorismate + L-Glutamate <=> Chorismate + L-Glutamine (R08956, EC 2.6.1.86). Catalysed by 2-amino-4-deoxychorismate synthase: AOZ06_16445, AOZ06_18055, AOZ06_22500, AOZ06_25090.
2-Amino-2-deoxyisochorismate => (5S,6S)-6-Amino-5-hydroxycyclohexa-1,3-diene-1-carboxylate. 2-Amino-2-deoxyisochorismate + H2O <=> (5S,6S)-6-Amino-5-hydroxycyclohexa-1,3-diene-1-carboxylate + Pyruvate (R11463, EC 3.3.2.15). Catalysed by trans-2,3-dihydro-3-hydroxyanthranilic acid synthase: AOZ06_22495, AOZ06_25085.
(5S,6S)-6-Amino-5-hydroxycyclohexa-1,3-diene-1-carboxylate <=> (1R,6S)-6-Amino-5-oxocyclohex-2-ene-1-carboxylate (R09707, EC 5.3.3.17). Catalysed by trans-2,3-dihydro-3-hydroxyanthranilate isomerase: AOZ06_03500.
Chorismate => Anthranilate. Chorismate + L-Glutamine <=> Anthranilate + Pyruvate + L-Glutamate (R00986, EC 4.1.3.27). Catalysed by anthranilate synthase component I: AOZ06_21705, AOZ06_43355; anthranilate synthase component II: AOZ06_21700.
